EMBL GEMs Clostridium acetireducens DSM 10703: Threonine and Lysine Metabolism
Organism: Clostridium acetireducens DSM 10703
14 reactions and 13 genes.
The model file names no subsystems; reactions are grouped by the subsystem or pathway that their identifiers have in BiGG, VMH, KEGG or MetaCyc, so a group may be only a fragment of its pathway.

1. Aspartate kinase, EC 2.7.2.4
   L-Aspartate + ATP ⇌ 4-Phospho-L-aspartate + ADP  (cytosol)
   Genes: WP_070109070.1 or WP_070109247.1

2. Aspartate-semialdehyde dehydrogenase, EC 1.2.1.11
   L-Aspartate 4-semialdehyde + NADP+ + Phosphate ⇌ 4-Phospho-L-aspartate + H+ + NADPH  (cytosol)
   Genes: WP_070110266.1

3. L-allo-threonine dehydrogenase, EC 1.1.1.381
   L-Allo-threonine + NADP+ ⇌ L-2-Amino-3-oxobutanoate + H+ + NADPH  (cytosol)

4. Homoserine dehydrogenase (NADPH), EC 1.1.1.3
   L-Homoserine + NADP+ ⇌ L-Aspartate 4-semialdehyde + H+ + NADPH  (cytosol)
   Genes: WP_070108997.1 or WP_070109548.1

5. Dihydrodipicolinate synthase
   L-Aspartate 4-semialdehyde + Pyruvate → 2,3-Dihydrodipicolinate + H+ + 2 H2O  (cytosol)
   Genes: WP_070110265.1

6. Dihydrodipicolinate reductase (NADPH), EC 1.3.1.26
   2,3-Dihydrodipicolinate + H+ + NADPH → NADP+ + 2,3,4,5-Tetrahydrodipicolinate  (cytosol)
   Genes: WP_070110264.1

7. Tetrahydrodipicolinate succinylase, EC 2.3.1.117
   H2O + Succinyl-CoA + 2,3,4,5-Tetrahydrodipicolinate → CoA + N-Succinyl-2-L-amino-6-oxoheptanedioate  (cytosol)

8. Succinyldiaminopimelate transaminase, EC 2.6.1.17
   2-Oxoglutarate + N-Succinyl-LL-2,6-diaminoheptanedioate ⇌ L-Glutamate + N-Succinyl-2-L-amino-6-oxoheptanedioate  (cytosol)

9. Homoserine kinase, EC 2.7.1.39
   ATP + L-Homoserine → ADP + H+ + O-Phospho-L-homoserine  (cytosol)
   Genes: WP_070108996.1

10. Threonine synthase, EC 4.2.3.1
   H2O + O-Phospho-L-homoserine → Phosphate + L-Threonine  (cytosol)
   Genes: WP_070109408.1

11. Succinyl-diaminopimelate desuccinylase, EC 3.5.1.18
   H2O + N-Succinyl-LL-2,6-diaminoheptanedioate → LL-2,6-Diaminoheptanedioate + Succinate  (cytosol)
   Genes: WP_070110001.1

12. Diaminopimelate epimerase, EC 5.1.1.7
   LL-2,6-Diaminoheptanedioate ⇌ Meso-2,6-Diaminoheptanedioate  (cytosol)

13. Diaminopimelate decarboxylase, EC 4.1.1.20
   Meso-2,6-Diaminoheptanedioate + H+ → CO2 + L-Lysine  (cytosol)
   Genes: WP_070109246.1

14. Lysine decarboxylase, EC 4.1.1.18
   H+ + L-Lysine → 1,5-Diaminopentane + CO2  (cytosol)
   Genes: WP_070110522.1 or WP_070111109.1

Genes: WP_070110266.1, WP_070109070.1, WP_070109247.1, WP_070109246.1, WP_070110264.1, WP_070110265.1, WP_070108997.1, WP_070109548.1, WP_070108996.1, WP_070110522.1, WP_070111109.1, WP_070110001.1, WP_070109408.1